Organism: Triticum turgidum
Source: MapMan bin assignment (PLAZA 5.0)

Genes assigned to this bin (2):
- TRITD6Bv1G142540
- TRITD6Av1G156370

MapMan bin: Cell wall organisation > cutin and suberin > cuticular lipid formation > fatty acyl omega-hydroxylase (CYP86A)
Identifier: 21.9.1.1
Parent bin: Cell wall organisation > cutin and suberin > cuticular lipid formation
